LPS lipid A biosynthesis in Burkholderia diffusa

Class: Bacterial outer membrane biogenesis. Proteins placed by automatic annotation (unreviewed entries).

Member: glucosamine-1-phosphate N-acetyltransferase (EC 2.3.1.157); UDP-N-acetylglucosamine diphosphorylase (EC 2.7.7.23). Genes: glmU (BDI24065_05277, A0A6P2PK17)
  alpha-D-glucosamine 1-phosphate + acetyl-CoA = N-acetyl-alpha-D-glucosamine 1-phosphate + CoA + H(+) [RHEA:13725]
  N-acetyl-alpha-D-glucosamine 1-phosphate + UTP + H(+) = UDP-N-acetyl-alpha-D-glucosamine + diphosphate [RHEA:13509]
Member: UDP-3-O-(3-hydroxymyristoyl)glucosamine N-acyltransferase (EC 2.3.1.191). Genes: lpxD (BDI24065_05899, A0A6P2QQY4)
  a UDP-3-O-[(3R)-3-hydroxyacyl]-alpha-D-glucosamine + a (3R)-hydroxyacyl-[ACP] = a UDP-2-N,3-O-bis[(3R)-3-hydroxyacyl]-alpha-D-glucosamine + holo-[ACP] + H(+) [RHEA:53836]
Member: lipid-A-disaccharide synthase (EC 2.4.1.182). Genes: lpxB (BDI24065_05902, A0A6P2QF89)
  a lipid X + a UDP-2-N,3-O-bis[(3R)-3-hydroxyacyl]-alpha-D-glucosamine = a lipid A disaccharide + UDP + H(+) [RHEA:67828]
